mTOR signaling pathway - Vulpes lagopus (Arctic fox)
KEGG pathway vlg04150
Organism: Vulpes lagopus (Arctic fox) (Eukaryotes > Animals > Mammals > Carnivora)
The steps and any description are KEGG's general ones. This genome's genes are matched to them by orthology.
Class: Environmental Information Processing > Signal transduction

Interactions and regulation (reference wiring, genes placed by orthology):
  Key: -> activation, -| inhibition, => induced expression, =| repressed expression, --- binding, -+- dissociation, ..> indirect effect, -/- lost interaction, ... state change.
  L-Leucine -| SESN2
  SESN2 -| MIOS group (MIOS, SEH1L, WDR24, WDR59, SEC13)
  MIOS group -| DEPDC5/NPRL2/NPRL3
  DEPDC5/NPRL2/NPRL3 -| RRAGB/RRAGA
  RRAGB/RRAGA --- RRAGC/RRAGD/121483934 [RRAGC_D]
  L-Arginine -| CASTOR1
  CASTOR1 -| MIOS group
  CASTOR1 --- CASTOR2
  SLC7A5 --- SLC3A2
  AMP -> PRKAA1/PRKAA2
  PRKAA1/PRKAA2 -> the complex of TSC1/TSC2 + 121500483 [TBC1D7] (phosphorylation)
  PRKAA1/PRKAA2 -| MTOR (phosphorylation)
  the complex of TSC1/TSC2 + 121500483 [TBC1D7] -| RHEB
  RHEB -> MTOR
  MTOR --- MLST8; TELO2; RPTOR; TTI1
  MTOR -> CLIP1; GRB10; LPIN3/LPIN2/LPIN1; RPS6KB2/RPS6KB1 (phosphorylation)
  MTOR -| ULK1/ULK2; EIF4EBP1 (phosphorylation)
  TELO2 --- TTI1
  EIF4EBP1 -| EIF4E1B group (EIF4E1B, EIF4E, EIF4E2, 121480324 [EIF4E], 121483203 [EIF4E], 121485288 [EIF4E])
  RPS6KB2/RPS6KB1 -> EIF4B/121488766 [EIF4B]; RPS6/121481987 [RP-S6e]/121482324 [RP-S6e] (phosphorylation)
  the complex of STK11 + STRADA/STRADB + CAB39L/CAB39 -> PRKAA1/PRKAA2 (phosphorylation)
  SLC38A9 -> LAMTOR1 group (LAMTOR1, LAMTOR2, LAMTOR3, 121483301 [LAMTOR3])
  LAMTOR1 group -> the complex of RRAGB/RRAGA + RRAGC/RRAGD/121483934 [RRAGC_D]
  the complex of RRAGB/RRAGA + RRAGC/RRAGD/121483934 [RRAGC_D] -> MTOR
  ATP6V1A group (ATP6V1A, ATP6V1B1, ATP6V1B2, ATP6V1C2, ATP6V1C1, ATP6V1D, ATP6V1E1, ATP6V1E2, ATP6V1F, ATP6V1G2, ATP6V1G1, ATP6V1G3, ATP6V1H, 121500085 [ATPeV1E], 121494167 [ATPeV1G]) -> LAMTOR1 group
  FNIP1/FNIP2 --- FLCN
  the complex of FLCN + FNIP1/FNIP2 -> the complex of RRAGB/RRAGA + RRAGC/RRAGD/121483934 [RRAGC_D]
  SKP2 -| RRAGB/RRAGA (ubiquitination)
  RNF152 -| RRAGB/RRAGA (ubiquitination)
  WNT1 group (WNT1, WNT2, WNT2B, WNT3, WNT3A, WNT4, WNT5B, WNT5A, WNT6, WNT7B, WNT7A, WNT8B, WNT8A, WNT9B, WNT9A, WNT10B, WNT10A, WNT11, WNT16) -> the complex of FZD1 group (FZD1, FZD7, FZD2, FZD3, FZD4, FZD5, FZD8, FZD6, FZD10, FZD9) + LRP6/LRP5
  the complex of FZD1 group + LRP6/LRP5 -> DVL3/DVL2/DVL1
  DVL3/DVL2/DVL1 -| GSK3B
  GSK3B -> the complex of TSC1/TSC2 + 121500483 [TBC1D7] (phosphorylation)
  TNF -> TNFRSF1A
  TNFRSF1A -> IKBKB
  IKBKB -| the complex of TSC1/TSC2 + 121500483 [TBC1D7] (phosphorylation)
  FZD1 group --- LRP6/LRP5
  DDIT4 -> the complex of TSC1/TSC2 + 121500483 [TBC1D7]
  DEPTOR -| MTOR
  PTEN -| Phosphatidylinositol-3,4,5-trisphosphate (phosphorylation)
  Phosphatidylinositol-3,4,5-trisphosphate -> PDPK1
  PDPK1 -> AKT2 group (AKT2, AKT3, AKT1, 121482375 [AKT]) (phosphorylation)
  AKT2 group -> CHUK
  AKT2 group -| AKT1S1; the complex of TSC1/TSC2 + 121500483 [TBC1D7] (phosphorylation)
  AKT1S1 -| RPTOR; MTOR
  CHUK -> MTOR (phosphorylation)
  MTOR --- RICTOR
  MTOR -> RHOA; PRKCA/PRKCB/PRKCG; SGK1 (phosphorylation)
  RICTOR --- MAPKAP1; PRR5/PRR5L
  IGF1/INS -> IGF1R/INSR
  IGF1R/INSR -> GRB2; IRS1
  GRB2 -> SOS1/SOS2
  SOS1/SOS2 -> HRAS/KRAS/NRAS
  HRAS/KRAS/NRAS -> BRAF/RAF1
  BRAF/RAF1 -> MAP2K1/MAP2K2 (phosphorylation)
  MAP2K1/MAP2K2 -> MAPK1/MAPK3 (phosphorylation)
  MAPK1/MAPK3 -> RPS6KA6 group (RPS6KA6, RPS6KA3, RPS6KA2, RPS6KA1) (phosphorylation)
  MAPK1/MAPK3 -| the complex of TSC1/TSC2 + 121500483 [TBC1D7] (phosphorylation)
  RPS6KA6 group -| the complex of TSC1/TSC2 + 121500483 [TBC1D7] (phosphorylation)
  IRS1 -> PIK3CA group (PIK3CA, PIK3CB, PIK3CD, PIK3R2, PIK3R1, 121481416 [PIK3R1_2_3]) (phosphorylation)
  PIK3CA group -> Phosphatidylinositol-3,4,5-trisphosphate
  PIK3CA group -> MTOR (phosphorylation)
  GRB10 -| IGF1R/INSR
  RPS6KB2/RPS6KB1 -| IRS1 (phosphorylation)

Genes:
  WNT2 (121474438): protein Wnt-2 isoform X1 [K00182]
  WNT2B (121490731): protein Wnt-2b isoform X1 [K00182]
  WNT3 (121474007): proto-oncogene Wnt-3 [K00312]
  WNT3A (121474467): protein Wnt-3a [K00312]
  WNT4 (121498205): protein Wnt-4 isoform X1 [K00408]
  WNT5B (121479913): protein Wnt-5b isoform X1 [K00444]
  WNT5A (121495641): protein Wnt-5a isoform X1 [K00444]
  WNT6 (121480717): protein Wnt-6 [K00445]
  WNT7B (121490476): protein Wnt-7b isoform X1 [K00572]
  WNT7A (121495152): protein Wnt-7a [K00572]
  WNT8B (121476849): protein Wnt-8b [K00714]
  WNT8A (121495235): protein Wnt-8a [K00714]
  PIK3CA (121477352): phosphatidylinositol 4,5-bisphosphate 3-kinase catalytic subunit alpha isoform [K00922; EC 2.7.1.153]
  PIK3CB (121478805): phosphatidylinositol 4,5-bisphosphate 3-kinase catalytic subunit beta isoform [K00922; EC 2.7.1.153]
  PIK3CD (121499678): phosphatidylinositol 4,5-bisphosphate 3-kinase catalytic subunit delta isoform isoform X1 [K00922; EC 2.7.1.153]
  WNT9B (121474006): protein Wnt-9b [K01064]
  WNT9A (121475053): protein Wnt-9a isoform X1 [K01064]
  PTEN (121475822): phosphatidylinositol 3,4,5-trisphosphate 3-phosphatase and dual-specificity protein phosphatase PTEN isoform X1 [K01110; EC 3.1.3.16, 3.1.3.48, 3.1.3.67]
  WNT10B (121480042): protein Wnt-10b [K01357]
  WNT10A (121480841): protein Wnt-10a [K01357]
  WNT11 (121475935): protein Wnt-11 [K01384]
  WNT16 (121474824): protein Wnt-16 [K01558]
  ATP6V1H (121498832): V-type proton ATPase subunit H isoform X1 [K02144]
  ATP6V1A (121484682): V-type proton ATPase catalytic subunit A [K02145; EC 7.1.2.2]
  ATP6V1B1 (121491152): V-type proton ATPase subunit B, kidney isoform [K02147]
  ATP6V1B2 (121497830): V-type proton ATPase subunit B, brain isoform [K02147]
  ATP6V1C2 (121490915): V-type proton ATPase subunit C 2 isoform X1 [K02148]
  ATP6V1C1 (121498989): V-type proton ATPase subunit C 1 [K02148]
  ATP6V1D (121492768): V-type proton ATPase subunit D [K02149]
  ATP6V1E1 (121480260): V-type proton ATPase subunit E 1 isoform X1 [K02150]
  ATP6V1E2 (121490545): V-type proton ATPase subunit E 2 [K02150]
  121500085: V-type proton ATPase subunit E 1-like isoform X1 [K02150]
  ATP6V1F (121474860): V-type proton ATPase subunit F [K02151]
  ATP6V1G2 (121471863): V-type proton ATPase subunit G 2 isoform X1 [K02152]
  121494167: V-type proton ATPase subunit G 1-like [K02152]
  ATP6V1G1 (121495796): V-type proton ATPase subunit G 1 [K02152]
  ATP6V1G3 (121500760): V-type proton ATPase subunit G 3 isoform X1 [K02152]
  FZD2 (121472594): frizzled-2 [K02235]
  FZD3 (121498183): frizzled-3 isoform X1 [K02329]
  DVL3 (121477470): segment polarity protein dishevelled homolog DVL-3 isoform X1 [K02353]
  DVL2 (121499761): segment polarity protein dishevelled homolog DVL-2 isoform X1 [K02353]
  DVL1 (121499953): segment polarity protein dishevelled homolog DVL-1 isoform X1 [K02353]
  FZD4 (121476036): frizzled-4 isoform X1 [K02354]
  FZD5 (121480532): frizzled-5 [K02375]
  FZD8 (121498057): frizzled-8 [K02375]
  FZD6 (121498902): frizzled-6 isoform X1 [K02376]
  FZD1 (121474752): frizzled-1 [K02432]
  FZD7 (121480659): frizzled-7 isoform X1 [K02432]
  121481416: phosphoinositide-3-kinase regulatory subunit alpha/beta/delta [K02649]
  PIK3R2 (121494738): phosphatidylinositol 3-kinase regulatory subunit beta [K02649]
  PIK3R1 (121496480): phosphatidylinositol 3-kinase regulatory subunit alpha isoform X1 [K02649]
  PRKCA (121473288): protein kinase C alpha type isoform X1 [K02677; EC 2.7.11.13]
  HRAS (121472124): GTPase HRas isoform X1 [K02833]
  FZD10 (121475662): frizzled-10 [K02842]
  FZD9 (121486703): frizzled-9 [K02842]
  121481987: 40S ribosomal protein S6-like [K02991]
  121482324: 40S ribosomal protein S6 [K02991]
  RPS6 (121494537): 40S ribosomal protein S6 isoform X1 [K02991]
  LRP6 (121479920): low-density lipoprotein receptor-related protein 6 [K03068]
  LRP5 (121501656): low-density lipoprotein receptor-related protein 5 isoform X1 [K03068]
  GSK3B (121489623): glycogen synthase kinase-3 beta isoform X1 [K03083; EC 2.7.11.26]
  SOS1 (121491936): son of sevenless homolog 1 isoform X1 [K03099]
  SOS2 (121493142): son of sevenless homolog 2 isoform X1 [K03099]
  TNF (121500453): tumor necrosis factor [K03156]
  TNFRSF1A (121480007): tumor necrosis factor receptor superfamily member 1A isoform X1 [K03158]
  WNT1 (121480178): proto-oncogene Wnt-1 isoform X1 [K03209]
  EIF4B (121480038): eukaryotic translation initiation factor 4B isoform X1 [K03258]
  121488766: eukaryotic translation initiation factor 4B-like [K03258]
  121480324: eukaryotic translation initiation factor 4E type 2-like [K03259]
  121483203: eukaryotic translation initiation factor 4E type 2-like [K03259]
  121485288: LOW QUALITY PROTEIN: eukaryotic translation initiation factor 4E-like [K03259]
  EIF4E1B (121487719): eukaryotic translation initiation factor 4E type 1B isoform X1 [K03259]
  EIF4E (121493470): eukaryotic translation initiation factor 4E isoform X1 [K03259]
  EIF4E2 (121497303): eukaryotic translation initiation factor 4E type 2 isoform X1 [K03259]
  SKP2 (121488336): F-box and leucine-rich repeat protein 1 (S-phase kinase-associated protein 2) [K03875]
  GRB2 (121473934): growth factor receptor-bound protein 2 [K04364]
  BRAF (121489076): serine/threonine-protein kinase B-raf isoform X1 [K04365; EC 2.7.11.1]
  RAF1 (121494281): RAF proto-oncogene serine/threonine-protein kinase isoform X1 [K04366; EC 2.7.11.1]
  MAP2K1 (121484067): dual specificity mitogen-activated protein kinase kinase 1 isoform X1 [K04368; EC 2.7.12.2]
  MAP2K2 (121495470): dual specificity mitogen-activated protein kinase kinase 2 [K04369; EC 2.7.12.2]
  121483301: ragulator complex protein LAMTOR3 [K04370]
  LAMTOR3 (121493706): ragulator complex protein LAMTOR3 [K04370]
  MAPK1 (121475510): mitogen-activated protein kinase 1 [K04371; EC 2.7.11.24]
  MAPK3 (121486545): mitogen-activated protein kinase 3 [K04371; EC 2.7.11.24]
  RPS6KA6 (121482301): ribosomal protein S6 kinase alpha-6 isoform X1 [K04373; EC 2.7.11.1]
  RPS6KA3 (121482878): ribosomal protein S6 kinase alpha-3 isoform X1 [K04373; EC 2.7.11.1]
  RPS6KA2 (121483704): ribosomal protein S6 kinase alpha-2 isoform X1 [K04373; EC 2.7.11.1]
  RPS6KA1 (121497961): ribosomal protein S6 kinase alpha-1 isoform X1 [K04373; EC 2.7.11.1]
  AKT2 (121482033): RAC-beta serine/threonine-protein kinase [K04456; EC 2.7.11.1]
  121482375: LOW QUALITY PROTEIN: RAC-gamma serine/threonine-protein kinase-like [K04456; EC 2.7.11.1]
  AKT3 (121488903): RAC-gamma serine/threonine-protein kinase isoform X1 [K04456; EC 2.7.11.1]
  AKT1 (121493415): RAC-alpha serine/threonine-protein kinase [K04456; EC 2.7.11.1]
  CHUK (121484113): inhibitor of nuclear factor kappa-B kinase subunit alpha isoform X1 [K04467; EC 2.7.11.10]
  RHOA (121494185): transforming protein RhoA [K04513]
  INS (121471415): insulin [K04526]
  INSR (121494318): insulin receptor isoform X1 [K04527; EC 2.7.10.1]
  RPS6KB2 (121471453): ribosomal protein S6 kinase beta-2 isoform X1 [K04688; EC 2.7.11.1]
  RPS6KB1 (121472885): ribosomal protein S6 kinase beta-1 isoform X1 [K04688; EC 2.7.11.1]
  IGF1R (121490029): insulin-like growth factor 1 receptor isoform X1 [K05087; EC 2.7.10.1]
  IGF1 (121481162): insulin-like growth factor I isoform X1 [K05459]
  PDPK1 (121488142): 3-phosphoinositide-dependent protein kinase 1 isoform X1 [K06276; EC 2.7.11.1]
  SLC3A2 (121472059): 4F2 cell-surface antigen heavy chain [K06519]
  PRKAA1 (121486591): 5'-AMP-activated protein kinase catalytic subunit alpha-1 isoform X1 [K07198; EC 2.7.11.31]
  PRKAA2 (121499646): 5'-AMP-activated protein kinase catalytic subunit alpha-2 isoform X1 [K07198; EC 2.7.11.31]
  MTOR (121496713): serine/threonine-protein kinase mTOR [K07203; EC 2.7.11.1]
  RPTOR (121472564): regulatory-associated protein of mTOR isoform X1 [K07204]
  EIF4EBP1 (121489233): eukaryotic translation initiation factor 4E-binding protein 1 [K07205]
  TSC1 (121473130): hamartin [K07206]
  TSC2 (121487228): tuberin isoform X1 [K07207]
  RHEB (121489596): GTP-binding protein Rheb isoform X1 [K07208]
  IKBKB (121489510): inhibitor of nuclear factor kappa-B kinase subunit beta isoform X1 [K07209; EC 2.7.11.10]
  STK11 (121494342): serine/threonine-protein kinase STK11 isoform X1 [K07298; EC 2.7.11.1]
  KRAS (121479900): GTPase KRas isoform X1 [K07827]
  NRAS (121491321): GTPase NRas [K07828]
  MLST8 (121487687): target of rapamycin complex subunit LST8 [K08266]
  RICTOR (121486495): rapamycin-insensitive companion of mTOR [K08267]
  ULK2 (121499608): serine/threonine-protein kinase ULK2 isoform X1 [K08269; EC 2.7.11.1]
  DDIT4 (121486090): DNA damage-inducible transcript 4 protein [K08270]
  STRADA (121473455): STE20-related kinase adapter protein alpha [K08271]
  CAB39L (121477076): calcium binding protein 39 [K08272]
  CAB39 (121496755): calcium binding protein 39 [K08272]
  FLCN (121500046): folliculin [K09594]
  CLIP1 (121475239): CAP-Gly domain-containing linker protein 1 isoform X1 [K10421]
  TELO2 (121486601): telomere length regulation protein TEL2 homolog isoform X1 [K11137]
  SGK1 (121484830): serine/threonine-protein kinase Sgk1 isoform X1 [K13302; EC 2.7.11.1]
  SLC7A5 (121500748): solute carrier family 7 (L-type amino acid transporter), member 5 [K13780]
  SEC13 (121495489): protein SEC13 homolog [K14004]
  SEH1L (121496338): nucleoporin SEH1 isoform X1 [K14299]
  SLC38A9 (121497369): solute carrier family 38 (sodium-coupled neutral amino acid transporter), member 9 [K14995]
  RNF152 (121481838): E3 ubiquitin-protein ligase RNF152 [K15705; EC 2.3.2.27]
  LPIN3 (121477890): phosphatidate phosphatase LPIN3 isoform X1 [K15728; EC 3.1.3.4]
  LPIN2 (121485612): phosphatidate phosphatase LPIN2 isoform X1 [K15728; EC 3.1.3.4]
  LPIN1 (121491470): phosphatidate phosphatase LPIN1 isoform X1 [K15728; EC 3.1.3.4]
  IRS1 (121496830): insulin receptor substrate 1 [K16172]
  AKT1S1 (121484108): proline-rich AKT1 substrate 1 isoform X1 [K16184]
  RRAGB (121483435): Ras-related GTP-binding protein A/B [K16185]
  RRAGA (121495484): Ras-related GTP-binding protein A/B [K16185]
  RRAGC (121481593): Ras-related GTP-binding protein C/D [K16186]
  121483934: Ras-related GTP-binding protein C/D [K16186]
  RRAGD (121498784): Ras-related GTP-binding protein C/D [K16186]
  STRADB (121480535): STE20-related kinase adapter protein beta [K17532]
  PRKCB (121487652): protein kinase C beta type isoform X1 [K19662; EC 2.7.11.13]
  PRKCG (121480810): protein kinase C gamma type [K19663; EC 2.7.11.13]
  GRB10 (121471759): growth factor receptor-bound protein 10 [K20064]
  SESN2 (121498080): sestrin-2 [K20394]
  121500483: TBC1 domain family member 7 [K20396]
  LAMTOR1 (121476288): ragulator complex protein LAMTOR1 [K20397]
  LAMTOR2 (121496299): ragulator complex protein LAMTOR2 [K20398]
  FNIP1 (121494944): folliculin-interacting protein 1 [K20400]
  FNIP2 (121481522): folliculin-interacting protein 2 [K20401]
  DEPTOR (121498481): DEP domain-containing mTOR-interacting protein [K20402]
  TTI1 (121477982): TELO2-interacting protein 1 homolog [K20403]
  DEPDC5 (121475607): SEA/GATOR complex protein SEA1/DEPDC5 [K20404]
  NPRL2 (121494624): nitrogen permease regulator 2 [K20405]
  NPRL3 (121486427): nitrogen permease regulator 3 [K20406]
  MIOS (121474782): SEA/GATOR complex protein SEA4/MIOS [K20407]
  WDR24 (121487642): SEA/GATOR complex protein SEA2/WDR24 [K20408]
  WDR59 (121500662): SEA/GATOR complex protein SEA3/WDR59 [K20409]
  MAPKAP1 (121472585): target of rapamycin complex 2 subunit MAPKAP1/AVO1 [K20410]
  PRR5 (121490952): proline-rich protein 5 [K20411]
  PRR5L (121501760): proline-rich protein 5 [K20411]
  ULK1 (121475361): LOW QUALITY PROTEIN: serine/threonine-protein kinase ULK1 [K21357; EC 2.7.11.1]
  CASTOR1 (121475219): cytosolic arginine sensor for mTORC1 subunit 1 [K23080]
  CASTOR2 (121487388): cytosolic arginine sensor for mTORC1 subunit 2 [K23081]
